# Homologous recombination - Pantoea eucalypti
KEGG pathway pey03440
Organism: Pantoea eucalypti (Prokaryotes > Bacteria > Enterobacteria > Pantoea)
The steps and any description are KEGG's general ones. This genome's genes are matched to them by orthology.
Class: Genetic Information Processing > Replication and repair

## Genes
- recJ (EE896_03915): single-stranded-DNA-specific exonuclease RecJ [K07462; EC 3.1.-.-]
- EE896_17690: single-stranded DNA-binding protein SSB1 [K03111]
- recF (EE896_00015): DNA replication/repair protein RecF [K03629]
- recO (EE896_04905): DNA repair protein RecO [K03584]
- recR (EE896_14525): recombination protein RecR [K06187]
- recA (EE896_04385): recombinase RecA [K03553]
- polA (EE896_00430): DNA polymerase I [K02335; EC 2.7.7.7]
- ruvA (EE896_08150): Holliday junction branch migration protein RuvA [K03550]
- ruvB (EE896_08155): Holliday junction branch migration DNA helicase RuvB [K03551; EC 5.6.2.4]
- ruvC (EE896_08145): crossover junction endodeoxyribonuclease RuvC [K01159; EC 3.1.21.10]
- recG (EE896_00500): ATP-dependent DNA helicase RecG [K03655; EC 5.6.2.4]
- recB (EE896_04050): exodeoxyribonuclease V subunit beta [K03582; EC 3.1.11.5]
- recC (EE896_04040): exodeoxyribonuclease V subunit gamma [K03583; EC 3.1.11.5]
- recD (EE896_04055): exodeoxyribonuclease V subunit alpha [K03581; EC 3.1.11.5]
- dnaE (EE896_15505): DNA polymerase III subunit alpha [K02337; EC 2.7.7.7]
- dnaN (EE896_00010): DNA polymerase III subunit beta [K02338; EC 2.7.7.7]
- EE896_14535: DNA polymerase III subunit gamma/tau [K02343; EC 2.7.7.7]
- holA (EE896_14065): DNA polymerase III subunit delta [K02340; EC 2.7.7.7]
- holB (EE896_12075): DNA polymerase III subunit delta' [K02341; EC 2.7.7.7]
- dnaQ (EE896_15375): DNA polymerase III subunit epsilon [K02342; EC 2.7.7.7]
- EE896_08230: DNA polymerase III subunit theta [K02345; EC 2.7.7.7]
- EE896_16825: DNA polymerase III subunit chi [K02339; EC 2.7.7.7]
- EE896_16415: DNA polymerase III subunit psi [K02344; EC 2.7.7.7]
- priA (EE896_00865): primosomal protein N' [K04066; EC 5.6.2.4]
- priB (EE896_02665): primosomal replication protein N [K02686]
- EE896_14550: PriC [K04067]
- dnaT (EE896_00160): primosomal protein DnaT [K02317]
